Aromatic Compound degradation in Mycobacterium parascrofulaceum ATCC BAA 614
Subsystem of EMBL GEMs Mycobacterium parascrofulaceum ATCC BAA 614, a genome-scale metabolic model of Mycobacterium parascrofulaceum ATCC BAA 614. It holds 9 reactions and 10 genes.
The model file names no subsystems; reactions are grouped by the subsystem or pathway that their identifiers have in BiGG, VMH, KEGG or MetaCyc, so a group may be only a fragment of its pathway.

1. Benzyl alcohol dehydrogenase (BZALDH), EC 1.1.1.90
   Nicotinamide adenine dinucleotide + Benzyl alcohol ⇌ H+ + Nicotinamide adenine dinucleotide - reduced + Benzaldehyde  (cytosol)
   Genes: WP_007166579.1 or WP_007169123.1

2. Benzaldehyde dehydrogenase (BZDH), EC 1.2.1.29
   H2O + Nicotinamide adenine dinucleotide + Benzaldehyde → 2 H+ + Nicotinamide adenine dinucleotide - reduced + Benzoate  (cytosol)
   Genes: WP_083802022.1

3. Succinyl:benzoate CoA transferase (SUCBZT1)
   4 H+ + Succinyl-CoA + Benzoate ⇌ Succinate + Benzoyl-CoA  (cytosol)
   Genes: WP_040621485.1

4. Benzylsuccinate CoA-transferase (BZSCT), EC 2.8.3.15
   Succinyl-CoA + Benzylsuccinate ⇌ Succinate + Benzylsuccinyl-CoA  (cytosol)
   Genes: WP_007171125.1 and WP_040623061.1

5. Succinyl:4-hydroxybenzoate CoA transferase (SUCBZT2)
   4-Hydroxybenzoate + Succinyl-CoA ⇌ Succinate + 4 hydroxybenoyl CoA  (cytosol)
   Genes: WP_040621485.1

6. Benzylsuccinyl-CoA dehydrogenase (BZSCD)
   Flavin adenine dinucleotide reduced + E-Phenylitaconyl-CoA → Flavin adenine dinucleotide oxidized + Benzylsuccinyl-CoA  (cytosol)
   Genes: WP_007171186.1

7. Benzylsuccinate synthase (BZSS), EC 4.1.99.11
   Fumarate + Toluene ⇌ Benzylsuccinate  (cytosol)

8. Phenylitaconyl-CoA hydratase (PICH), EC 4.2.1.-
   H2O + E-Phenylitaconyl-CoA ⇌ (Hydroxymethylphenyl)succinyl-CoA  (cytosol)
   Genes: WP_007170124.1

9. 2-[hydroxy(phenyl)methyl]-succinyl-CoA dehydrogenase (HMPSCD)
   Nicotinamide adenine dinucleotide + (Hydroxymethylphenyl)succinyl-CoA ⇌ H+ + Nicotinamide adenine dinucleotide - reduced + O-Succinylbenzoyl-CoA  (cytosol)
   Genes: WP_007168522.1 and WP_007169634.1

Genes: WP_007166579.1, WP_007169123.1, WP_083802022.1, WP_007171186.1, WP_007171125.1, WP_040623061.1, WP_007168522.1, WP_007169634.1, WP_007170124.1, WP_040621485.1